# Predicted complex CRB1-RBM18
Organism: Homo sapiens
Complex Portal accession: CPX-10573

Components:
CRB1 (Protein crumbs homolog 1, UniProt P82279)
RBM18 (Probable RNA-binding protein 18, UniProt Q96H35)

hu.MAP: huMAP3_03210.1
Evidence: machine learning method evidence used in automatic assertion (ECO:0008004)